Tetrahydrofolate biosynthesis in Rouxiella aceris

Class: Cofactor biosynthesis. Proteins placed by automatic annotation (unreviewed entries).

Sub-pathway: 2-amino-4-hydroxy-6-hydroxymethyl-7,8-dihydropteridine diphosphate from 7,8-dihydroneopterin triphosphate
Step 3 of 4: dihydroneopterin aldolase (EC 4.1.2.25); 7,8-dihydroneopterin epimerase (EC 5.1.99.8). Genes: folB (GW590_02615, A0A848MF10)
  7,8-dihydroneopterin = 6-hydroxymethyl-7,8-dihydropterin + glycolaldehyde [RHEA:10540]
  7,8-dihydroneopterin = 7,8-dihydromonapterin [RHEA:45328]

Sub-pathway: 7,8-dihydrofolate from 2-amino-4-hydroxy-6-hydroxymethyl-7,8-dihydropteridine diphosphate and 4-aminobenzoate
Step 1 of 2: dihydropteroate synthase (EC 2.5.1.15). Genes: folP (GW590_02985, A0A848MF98)
  (7,8-dihydropterin-6-yl)methyl diphosphate + 4-aminobenzoate = 7,8-dihydropteroate + diphosphate [RHEA:19949]
Step 2 of 2: tetrahydrofolate synthase (EC 6.3.2.17); dihydrofolate synthase (EC 6.3.2.12). Genes: folC (GW590_19760, A0A848MP28)
  (6S)-5,6,7,8-tetrahydrofolyl-(gamma-L-Glu)(n) + L-glutamate + ATP = (6S)-5,6,7,8-tetrahydrofolyl-(gamma-L-Glu)(n+1) + ADP + phosphate + H(+) [RHEA:10580]
  7,8-dihydropteroate + L-glutamate + ATP = 7,8-dihydrofolate + ADP + phosphate + H(+) [RHEA:23584]
  10-formyltetrahydrofolyl-(gamma-L-Glu)(n) + L-glutamate + ATP = 10-formyltetrahydrofolyl-(gamma-L-Glu)(n+1) + ADP + phosphate + H(+) [RHEA:51904]
  (6R)-5,10-methylenetetrahydrofolyl-(gamma-L-Glu)(n) + L-glutamate + ATP = (6R)-5,10-methylenetetrahydrofolyl-(gamma-L-Glu)(n+1) + ADP + phosphate + H(+) [RHEA:51912]

Sub-pathway: 5,6,7,8-tetrahydrofolate from 7,8-dihydrofolate
Step 1 of 1: dihydrofolate reductase (EC 1.5.1.3). Genes: folA (GW590_12690, A0A848MNL7)
  (6S)-5,6,7,8-tetrahydrofolate + NADP(+) = 7,8-dihydrofolate + NADPH + H(+) [RHEA:15009]

Not placed at a step:
Other members. Genes: folK (GW590_13115, A0A848ML10)
